Malonyl-CoA biosynthesis in Neisseria cinerea

Class: Lipid metabolism. Proteins placed by automatic annotation (unreviewed entries).

Sub-pathway: malonyl-CoA from acetyl-CoA
Step 1 of 1: biotin carboxylase (EC 6.3.4.14). Genes: accC (I6G28_01890, A0A7T3BMA2)
  N(6)-biotinyl-L-lysyl-[protein] + hydrogencarbonate + ATP = N(6)-carboxybiotinyl-L-lysyl-[protein] + ADP + phosphate + H(+) [RHEA:13501]
Step 1 of 1: acetyl-CoA carboxytransferase (EC 2.1.3.15). Genes: accD (I6G28_07015, A0A7T3BL97), accA (I6G28_04780, A0A7T3BMG7)
  N(6)-carboxybiotinyl-L-lysyl-[protein] + acetyl-CoA = N(6)-biotinyl-L-lysyl-[protein] + malonyl-CoA [RHEA:54728]
